RNA processing > organelle machinery > RNA modification > C-to-U RNA editing > RNA editing factor (ORRM)
Physcomitrium patens, MapMan bin assignment (PLAZA 5.0)

Identifier: 16.11.3.3.2
Parent bin: RNA processing > organelle machinery > RNA modification > C-to-U RNA editing

Genes assigned to this bin (4):
- LOC112281354 (glycine-rich RNA-binding protein 4, mitochondrial)
- LOC112289500 (glycine-rich RNA-binding protein 4, mitochondrial)
- LOC112281312 (glycine-rich RNA-binding protein 4, mitochondrial)
- LOC112289501 (glycine-rich RNA-binding protein 4, mitochondrial)
